# A6IC09
Organism: Rattus norvegicus (translated from human by orthology)
Evidence: text mining, prediction, high-throughput screens or automatic expansion of pathway diagrams; not curated as such by hand
Identifier: A6IC09

Text-mined or predicted regulation:
1. Tp53 (Cellular tumor antigen p53) regulates transcription of A6IC09 [PAZAR, DoRothEA confidence D; PMID 21394211]
2. Transcription factors without a cited paper, each regulates transcription of A6IC09: A0A8I5ZMQ8, Tfap2c [PAZAR, DoRothEA confidence D]; Prdm1 [ReMap, DoRothEA confidence D]